Organism: Triticum aestivum
Source: MapMan bin assignment (PLAZA 5.0)

Genes assigned to this bin (18):
LOC123047756 LOC123085005 LOC123085722 LOC123092283 LOC123093063 LOC123097620 LOC123098343 LOC123123284 LOC123123295 LOC123130717 LOC123131174 LOC123139059 LOC123141568 LOC123145881 LOC123181207 LOC123181208 TraesCS1A03G0466600 TraesCS6B03G0774100

MapMan bin: Cell wall organisation > lignin > monolignol biosynthesis > Cyt-P450 hydroxylase scaffold protein (MSBP)
Identifier: 21.6.1.9
Parent bin: Cell wall organisation > lignin > monolignol biosynthesis
